DNA replication in Callithrix jacchus

Class: Genetic information processing. Proteins placed by automatic annotation (unreviewed entries).

Member: ribonucleoside-diphosphate reductase (EC 1.17.4.1). Genes: STIM1 (F6UEU2), RRM1 (F6ZKF5)
  a 2'-deoxyribonucleoside 5'-diphosphate + [thioredoxin]-disulfide + H2O = a ribonucleoside 5'-diphosphate + [thioredoxin]-dithiol [RHEA:23252]
Other members. Genes: STIM1 (A0A8I3WD70)
